Menaquinone biosynthesis in Microvirga flocculans

Class: Quinol/quinone metabolism. Proteins placed by automatic annotation (unreviewed entries).

Sub-pathway: menaquinol from 1,4-dihydroxy-2-naphthoate
Step 2 of 2: demethylmenaquinone methyltransferase (EC 2.1.1.163); 2-methoxy-6-polyprenyl-1,4-benzoquinol methylase (EC 2.1.1.201). Genes: ubiE (GGR34_000329, A0A7W6N6R3)
  a 2-demethylmenaquinol + S-adenosyl-L-methionine = a menaquinol + S-adenosyl-L-homocysteine + H(+) [RHEA:42640]
  a 2-methoxy-6-(all-trans-polyprenyl)benzene-1,4-diol + S-adenosyl-L-methionine = a 5-methoxy-2-methyl-3-(all-trans-polyprenyl)benzene-1,4-diol + S-adenosyl-L-homocysteine + H(+) [RHEA:28286]
